L-alanine degradation via dehydrogenase pathway in Spirosoma oryzae

Class: Amino-acid degradation. Proteins placed by automatic annotation (unreviewed entries).

Sub-pathway: NH(3) and pyruvate from L-alanine
Step 1 of 1: alanine dehydrogenase (EC 1.4.1.1). Genes: CLV58_11959 (A0A2T0SKH2)
  L-alanine + NAD(+) + H2O = pyruvate + NH4(+) + NADH + H(+) [RHEA:18405]
